# RNA biosynthesis > RNA polymerase II-dependent transcription > transcription elongation > SPT4-SPT5 transcription elongation complex > component SPT4

Organism: Setaria italica
Source: MapMan bin assignment (PLAZA 5.0)

Genes assigned to this bin (1):
- Seita.2G395700

Identifier: 15.3.5.3.1
Parent bin: RNA biosynthesis > RNA polymerase II-dependent transcription > transcription elongation > SPT4-SPT5 transcription elongation complex
